ADP-L-glycero-beta-D-manno-heptose biosynthesis in Candidatus Jettenia caeni

Class: Nucleotide-sugar biosynthesis. Proteins placed by automatic annotation (unreviewed entries).

Sub-pathway: ADP-L-glycero-beta-D-manno-heptose from D-glycero-beta-D-manno-heptose 7-phosphate
Step 3 of 4: D-glycero-beta-D-manno-heptose 1-phosphate adenylyltransferase (EC 2.7.7.70); D-glycero-beta-D-manno-heptose-7-phosphate kinase (EC 2.7.1.167). Genes: hldE (KSU1_D0988, I3IRF2)
  D-glycero-beta-D-manno-heptose 1-phosphate + ATP + H(+) = ADP-D-glycero-beta-D-manno-heptose + diphosphate [RHEA:27465]
  D-glycero-beta-D-manno-heptose 7-phosphate + ATP = D-glycero-beta-D-manno-heptose 1,7-bisphosphate + ADP + H(+) [RHEA:27473]
